Organism: Raphanus raphanistrum
Source: PlantRegMap (part 2 of 2)
Method: promoter scan with the factor's binding motif, no further support

Genes with the motif in their promoter, continued:
RrC2816_p1, RrC23381_p1, RrC4322_p2, RrC12199_p2, RrC1273_p5, RrC17951_p2, RrC13134_p1, RrC5167_p3, RrC1083_p1, RrC9048_p1, RrC876_p4, RrC14358_p1, RrC10895_p1, RrC12510_p2, RrC18008_p1, RrC8120_p1, RrC9734_p2, RrC5810_p1, RrC1962_p1, RrC6051_p3, RrC1657_p4, RrC5608_p1, RrC106_p2, RrC8943_p1, RrC1815_p5,
RrC713_p4, RrC15031_p2, RrC5201_p1, RrC3945_p4, RrC15317_p1, RrC33507_p1, RrC4594_p1, RrC1254_p1, RrC20250_p1, RrC1_p12, RrC4457_p1, RrC840_p1, RrC3_p7, RrC4964_p3, RrC12516_p2, RrC184_p3, RrC4188_p2, RrC9775_p2, RrC6068_p1, RrC791_p4, RrC4554_p2, RrC7114_p2, RrC3796_p1, RrC5642_p3, RrC777_p4,
RrC53544_p1, RrC1042_p2, RrC4030_p4, RrC9648_p1, RrC9947_p2, RrC7112_p1, RrC26050_p1, RrC5130_p1, RrC2218_p3, RrC10244_p1, RrC900_p7, RrC19651_p1, RrC3679_p3, RrC1117_p6, RrC6110_p2, RrC938_p6, RrC315_p8, RrC4732_p1, RrC1130_p5, RrC3962_p5, RrC7404_p2, RrC198_p6, RrC16146_p1, RrC9266_p1, RrC1050_p4,
RrC4195_p1, RrC700_p6, RrC8685_p2, RrC8749_p2, RrC11587_p2, RrC1176_p3, RrC18851_p2, RrC931_p4, RrC7468_p2, RrC1654_p3, RrC8465_p3, RrC6586_p1, RrC156_p15, RrC1156_p6, RrC81_p6, RrC197_p8, RrC1441_p1, RrC6770_p1, RrC3217_p1, RrC21_p10, RrC174_p8, RrC9026_p3, RrC7354_p2, RrC8231_p1, RrC320_p4,
RrC51575_p1, RrC3718_p3, RrC8545_p1, RrC17860_p1, RrC17743_p1, RrC174_p6, RrC8252_p1, RrC4966_p3, RrC14656_p1, RrC637_p4, RrC227_p3, RrC2904_p1, RrC24_p3, RrC7996_p1, RrC5963_p1, RrC40946_p1, RrC6870_p2, RrC34053_p1, RrC13825_p2, RrC2798_p2, RrC10678_p1, RrC1346_p3, RrC10253_p1, RrC11213_p1, RrC8002_p1,
RrC7261_p4, RrC7837_p1, RrC13_p11, RrC765_p5, RrC642_p1, RrC753_p3, RrC138_p5, RrC5719_p2, RrC5892_p3, RrC845_p1, RrC1857_p2, RrC29559_p1, RrC5907_p1, RrC5370_p3, RrC99_p3, RrC7921_p5, RrC19222_p1, RrC6611_p1, RrC7529_p2, RrC10075_p1, RrC8806_p1, RrC246_p2, RrC20029_p2, RrC18429_p1, RrC5132_p3,
RrC18537_p1, RrC6691_p2, RrC2482_p3, RrC5941_p3, RrC5992_p1, RrC49544_p1, RrC5845_p1, RrC781_p5, RrC9502_p1, RrC1663_p1, RrC394_p7, RrC7610_p3, RrC153_p2, RrC3163_p1, RrC5839_p4, RrC4082_p3, RrC3066_p4, RrC786_p4, RrC582_p2, RrC167_p8, RrC1514_p3, RrC27524_p1, RrC22006_p1, RrC4235_p1, RrC16461_p1,
RrC6_p3, RrC7765_p2, RrC1504_p2, RrC4505_p2, RrC2063_p1, RrC514_p5, RrC15_p5, RrC7470_p1, RrC1398_p2, RrC507_p2, RrC5256_p3, RrC3713_p1, RrC63970_p1, RrC3335_p2, RrC1124_p5, RrC1121_p7, RrC1711_p2, RrC39382_p1, RrC1088_p5, RrC157_p14, RrC10587_p1, RrC4870_p1, RrC3984_p1, RrC9238_p1, RrC10844_p1,
RrC9978_p1, RrC8320_p3, RrC8140_p1, RrC19888_p1, RrC1035_p3, RrC353_p3, RrC3945_p3, RrC1494_p4, RrC2583_p1, RrC179_p4, RrC6376_p1, RrC9050_p2, RrC2712_p6, RrC10982_p1, RrC1769_p1, RrC20718_p2, RrC2685_p1, RrC137_p7, RrC9191_p1, RrC4497_p1, RrC57_p6, RrC24825_p1, RrC15_p6, RrC8043_p2, RrC170_p2,
RrC2477_p4, RrC10242_p1, RrC25_p1, RrC5350_p2, RrC18778_p1, RrC8346_p1, RrC3499_p2, RrC1657_p3, RrC8813_p2, RrC2249_p3, RrC1476_p5, RrC15596_p1, RrC1416_p3, RrC28_p11, RrC19684_p1, RrC3059_p1, RrC421_p8, RrC4979_p1, RrC15910_p1, RrC5254_p3, RrC4433_p3, RrC1709_p3, RrC6508_p4, RrC2020_p5, RrC2227_p1,
RrC12214_p1, RrC3696_p2, RrC17675_p1, RrC3281_p2, RrC19905_p1, RrC14553_p1, RrC1445_p2, RrC1402_p2, RrC6741_p1, RrC823_p5, RrC643_p1, RrC36_p2, RrC9649_p2, RrC1145_p2, RrC2877_p1, RrC3507_p2, RrC1588_p1, RrC513_p4, RrC464_p6, RrC18921_p1, RrC218_p12, RrC14441_p1, RrC6221_p1, RrC36735_p1, RrC4372_p2,
RrC12549_p2, RrC24893_p1, RrC6071_p2, RrC6492_p1, RrC1372_p2, RrC25984_p1, RrC6463_p4, RrC11855_p1, RrC3341_p5, RrC9009_p1, RrC396_p11, RrC5087_p1, RrC7597_p2, RrC360_p6, RrC7941_p3, RrC9328_p2, RrC368_p2, RrC466_p1, RrC12153_p1, RrC4898_p3, RrC283_p8, RrC2613_p1, RrC2126_p3, RrC4904_p5, RrC46412_p1,
RrC21_p9, RrC304_p3, RrC76_p1, RrC19320_p1, RrC11485_p2, RrC2215_p3, RrC490_p6, RrC6553_p1, RrC15005_p1, RrC6667_p3, RrC725_p3, RrC331_p1, RrC7891_p1, RrC15693_p1, RrC606_p4, RrC4933_p1, RrC2576_p2, RrC68_p1, RrC14962_p2, RrC780_p6, RrC23_p13, RrC1271_p4, RrC4382_p1, RrC2604_p3, RrC111_p3,
RrC155_p2, RrC629_p8, RrC6933_p1, RrC4083_p4, RrC295_p8, RrC923_p3, RrC2266_p2, RrC5107_p1, RrC586_p3, RrC628_p3, RrC1545_p1, RrC825_p5, RrC11649_p1, RrC24145_p1, RrC17665_p1, RrC896_p2, RrC1757_p4, RrC806_p3, RrC1163_p5, RrC353_p10, RrC1605_p5, RrC5450_p1, RrC415_p2, RrC5127_p1, RrC1162_p3,
RrC52_p7, RrC11741_p2, RrC439_p5, RrC6511_p2, RrC774_p4, RrC246_p5, RrC616_p4, RrC585_p5, RrC523_p5, RrC5980_p1, RrC98_p1, RrC4631_p1, RrC772_p3, RrC3572_p3, RrC124_p1, RrC1_p2, RrC5054_p3, RrC1183_p3, RrC668_p1, RrC5237_p1, RrC16451_p1, RrC23067_p1, RrC6123_p1, RrC7167_p2, RrC3868_p2,
RrC7913_p1, RrC6494_p2, RrC4567_p1, RrC11800_p1, RrC28167_p1, RrC499_p4, RrC3834_p1, RrC1739_p5, RrC15962_p1, RrC652_p4, RrC42_p4, RrC16301_p1, RrC115_p6, RrC3094_p2, RrC14006_p2, RrC6065_p2, RrC14960_p1, RrC89_p2, RrC481_p3, RrC7019_p1, RrC4970_p2, RrC16_p13, RrC1432_p5, RrC10345_p1, RrC213_p9,
RrC33474_p1, RrC1082_p2, RrC2380_p3, RrC27273_p1, RrC7503_p2, RrC3956_p3, RrC281_p6, RrC1244_p3, RrC7963_p2, RrC37387_p1, RrC896_p1, RrC13806_p1, RrC1662_p3, RrC12379_p1, RrC2188_p1, RrC11320_p4, RrC29837_p1, RrC2893_p3, RrC731_p4, RrC806_p7, RrC1652_p3, RrC2991_p3, RrC59_p1, RrC8095_p2, RrC35638_p1,
RrC132_p1, RrC3415_p3, RrC1544_p6, RrC2363_p3, RrC4660_p1, RrC1100_p3, RrC24061_p1, RrC60858_p1, RrC12036_p1, RrC14827_p1, RrC2036_p2, RrC4596_p1, RrC1412_p2, RrC11528_p1, RrC48_p9, RrC1089_p3, RrC2047_p5, RrC32308_p1, RrC811_p2, RrC10391_p2, RrC24707_p1, RrC2124_p3, RrC5887_p2, RrC4242_p3, RrC44892_p1,
RrC294_p1, RrC2921_p1, RrC12390_p1, RrC1_p21, RrC40_p7, RrC4999_p3, RrC9379_p1, RrC13721_p1, RrC10216_p1, RrC2582_p2, RrC8406_p2, RrC4562_p2, RrC14588_p1, RrC135_p1, RrC5199_p1, RrC14460_p1, RrC23761_p1, RrC4096_p3, RrC2946_p1, RrC26897_p1, RrC7081_p1, RrC12771_p1, RrC8146_p2, RrC2613_p4, RrC34630_p1,
RrC9621_p1, RrC1856_p1, RrC2961_p1, RrC991_p4, RrC456_p7, RrC34956_p1, RrC8355_p1, RrC123_p1, RrC1309_p4, RrC2506_p5, RrC7542_p2, RrC22614_p1, RrC7567_p2, RrC9431_p1, RrC2102_p3, RrC7982_p1, RrC10883_p2, RrC6078_p1, RrC25533_p2, RrC14827_p2, RrC6261_p2, RrC17649_p1, RrC451_p7, RrC18805_p1, RrC323_p5,
RrC11311_p1, RrC16076_p1, RrC12290_p1, RrC1037_p5, RrC7030_p1, RrC380_p9, RrC671_p3, RrC7_p13, RrC21645_p1, RrC23883_p1, RrC20326_p1, RrC1019_p2, RrC520_p5, RrC55_p4, RrC1132_p2, RrC2363_p2, RrC3723_p2, RrC7008_p1, RrC11292_p3, RrC881_p4, RrC2954_p1, RrC7921_p1, RrC14929_p1, RrC2269_p2, RrC658_p3,
RrC11325_p1, RrC293_p6, RrC14882_p2, RrC14317_p1, RrC5206_p1, RrC14088_p1, RrC16466_p2, RrC169_p11, RrC159_p8, RrC4353_p1, RrC4723_p2, RrC3602_p1, RrC20103_p2, RrC947_p4, RrC2495_p2, RrC4558_p3, RrC10100_p1, RrC4410_p2, RrC915_p2, RrC936_p8, RrC2115_p4, RrC528_p3, RrC8427_p2, RrC6851_p1, RrC3054_p1,
RrC199_p9, RrC20740_p1, RrC6517_p1, RrC1582_p1, RrC12102_p1, RrC19442_p1, RrC2030_p5, RrC257_p10, RrC3105_p1, RrC286_p8, RrC61_p5, RrC475_p2, RrC4598_p1, RrC736_p6, RrC17364_p1, RrC62738_p1, RrC2544_p2, RrC6597_p1, RrC396_p6, RrC621_p2, RrC4261_p1, RrC4468_p3, RrC5721_p2, RrC5482_p3, RrC6409_p3,
RrC5365_p4, RrC42_p3, RrC6413_p2, RrC2964_p3, RrC7228_p1, RrC380_p14, RrC30427_p1, RrC11488_p3, RrC2240_p3, RrC5585_p3, RrC1327_p2, RrC347_p3, RrC13595_p1, RrC1953_p3, RrC8584_p1, RrC4356_p5, RrC11446_p1, RrC3601_p1, RrC48_p17, RrC1927_p1, RrC1660_p6, RrC4486_p2, RrC13554_p2, RrC21836_p1, RrC20585_p1,
RrC348_p5, RrC14736_p1, RrC7827_p2, RrC250_p4, RrC5935_p2, RrC15486_p1, RrC1053_p5, RrC2117_p2, RrC36986_p1, RrC777_p7, RrC32_p7, RrC30928_p1, RrC7274_p1, RrC2937_p4, RrC2945_p3, RrC3758_p2, RrC28757_p2, RrC6722_p1, RrC8905_p2, RrC19805_p1, RrC37080_p1, RrC4834_p2, RrC11169_p1, RrC2973_p3, RrC18171_p1,
RrC2556_p2, RrC2935_p4, RrC6808_p4, RrC4130_p2, RrC4470_p1, RrC4318_p2, RrC17138_p2, RrC740_p4, RrC13312_p1, RrC3561_p3, RrC9086_p2, RrC7604_p1, RrC8102_p1, RrC444_p1, RrC15589_p2, RrC11100_p2, RrC6204_p1, RrC7_p8, RrC281_p8, RrC1953_p4, RrC10348_p1, RrC605_p4, RrC10395_p1, RrC2944_p2, RrC526_p3,
RrC6078_p2, RrC7266_p1, RrC3875_p2, RrC328_p1, RrC5958_p1, RrC797_p6, RrC1051_p4, RrC11852_p1, RrC4480_p1, RrC17196_p1, RrC1197_p5, RrC10196_p3, RrC1824_p2, RrC701_p3, RrC11005_p1, RrC2458_p4, RrC2413_p3, RrC69_p1, RrC946_p4, RrC1731_p3, RrC270_p3, RrC9234_p1, RrC41997_p1, RrC33142_p1, RrC909_p2,
RrC131_p8, RrC37158_p1, RrC3516_p3, RrC4019_p1, RrC5723_p2, RrC313_p12, RrC5744_p1, RrC4302_p3, RrC33_p9, RrC3105_p3, RrC10342_p1, RrC2432_p1, RrC6014_p2, RrC13111_p1, RrC1755_p1, RrC8914_p2, RrC173_p12, RrC3254_p1, RrC26490_p1, RrC2612_p1, RrC2640_p2, RrC2294_p1, RrC6786_p3, RrC1570_p1, RrC517_p3,
RrC15748_p2, RrC4286_p1, RrC11426_p1, RrC2576_p4, RrC14123_p2, RrC3062_p2, RrC48_p2, RrC616_p3, RrC4587_p1, RrC1750_p3, RrC6192_p1, RrC364_p4, RrC8866_p1, RrC5920_p1, RrC9645_p1, RrC5634_p2, RrC2824_p2, RrC606_p11, RrC1822_p1, RrC20030_p1, RrC24333_p1, RrC7852_p3, RrC3530_p2, RrC5393_p2, RrC852_p7,
RrC49599_p1, RrC148_p3, RrC6805_p1, RrC879_p4, RrC1389_p3, RrC4879_p3, RrC352_p1, RrC17240_p1, RrC2395_p4, RrC1612_p3, RrC3519_p1, RrC98_p13, RrC6568_p2, RrC1819_p1, RrC6768_p1, RrC21301_p2, RrC3979_p1, RrC9445_p2, RrC8027_p2, RrC1234_p2, RrC16073_p1, RrC6947_p3, RrC1743_p4, RrC4976_p1, RrC16090_p1,
RrC18747_p2, RrC148_p4, RrC1561_p2, RrC1172_p4, RrC15477_p1, RrC3702_p1, RrC7580_p2, RrC2013_p3, RrC5413_p1, RrC2190_p4, RrC4958_p5, RrC26108_p1, RrC962_p5, RrC14437_p3, RrC5112_p2, RrC2001_p2, RrC29948_p1, RrC10753_p1, RrC1073_p1, RrC1798_p5, RrC5095_p3, RrC1951_p1, RrC3967_p1, RrC3312_p2, RrC769_p6,
RrC5809_p2, RrC4001_p1, RrC8188_p2, RrC606_p1, RrC6107_p3, RrC46182_p1, RrC2736_p2, RrC342_p7, RrC31_p7, RrC12512_p2, RrC7303_p4, RrC7281_p1, RrC1217_p5, RrC10363_p1, RrC768_p3, RrC11332_p1, RrC31_p1, RrC186_p1, RrC1179_p5, RrC21253_p1, RrC19229_p1, RrC6982_p2, RrC2727_p1, RrC5227_p1, RrC654_p7,
RrC1067_p6, RrC2746_p2, RrC1281_p5, RrC650_p8, RrC27421_p1, RrC1308_p4, RrC5752_p2, RrC1959_p6, RrC16737_p1, RrC7857_p1, RrC1277_p2, RrC20627_p1, RrC4829_p1, RrC1375_p3, RrC11993_p2, RrC14324_p2, RrC1209_p3, RrC5528_p1, RrC11958_p1, RrC11588_p1, RrC3911_p1, RrC117_p3, RrC7622_p3, RrC24254_p2, RrC10455_p1,
RrC192_p10, RrC16793_p1, RrC9653_p1, RrC4497_p2, RrC3135_p3, RrC7018_p1, RrC530_p5, RrC1660_p4, RrC1183_p1, RrC390_p8, RrC6478_p2, RrC8561_p2, RrC2002_p4, RrC19562_p1, RrC10170_p1, RrC397_p4, RrC809_p3, RrC14178_p1, RrC7030_p2, RrC2864_p1, RrC409_p5, RrC4724_p1, RrC10240_p1, RrC4471_p2, RrC5492_p1,
RrC17472_p1, RrC28543_p1, RrC1548_p1, RrC15207_p1, RrC349_p2, RrC3804_p5, RrC9164_p2, RrC1243_p2, RrC11011_p1, RrC6336_p1, RrC10296_p1, RrC18458_p1, RrC1159_p3, RrC4966_p1, RrC3816_p3, RrC10305_p1, RrC3020_p2, RrC163_p6, RrC19931_p1, RrC2461_p4, RrC12336_p2, RrC289_p7, RrC563_p2, RrC14140_p1, RrC246_p4,
RrC6855_p3, RrC1847_p2, RrC17600_p1, RrC10253_p2, RrC1650_p3, RrC23550_p1, RrC716_p4, RrC28_p2, RrC5297_p2, RrC377_p10, RrC1842_p3, RrC4131_p2, RrC25493_p1, RrC2096_p3, RrC581_p1, RrC10550_p1, RrC1857_p5, RrC894_p3, RrC5793_p2, RrC26516_p1, RrC922_p1, RrC24569_p1, RrC7759_p3, RrC5611_p5, RrC2864_p2,
RrC10008_p1, RrC1912_p2, RrC1719_p3, RrC358_p4, RrC5444_p3, RrC39541_p1, RrC6617_p2, RrC8466_p2, RrC10560_p1, RrC506_p1, RrC259_p4, RrC12923_p1, RrC576_p3, RrC16925_p1, RrC5680_p1, RrC3540_p4, RrC684_p3, RrC858_p4, RrC9910_p1, RrC11821_p2, RrC1048_p3, RrC1633_p3, RrC8898_p1, RrC6873_p1, RrC190_p1,
RrC3142_p4, RrC6012_p1, RrC4565_p5, RrC98_p8, RrC2713_p6, RrC8494_p2, RrC119_p5, RrC289_p4, RrC23764_p1, RrC21272_p1, RrC8295_p1, RrC2870_p1, RrC2479_p2, RrC11795_p2, RrC19687_p1, RrC984_p2, RrC5067_p2, RrC332_p5, RrC8928_p2, RrC2097_p2, RrC1887_p4, RrC5854_p5, RrC15962_p2, RrC30624_p1, RrC4097_p1,
RrC1680_p4, RrC13155_p1, RrC9362_p1, RrC3098_p1, RrC10608_p1, RrC2055_p7, RrC1406_p6, RrC2335_p3, RrC807_p3, RrC584_p2, RrC2104_p1, RrC11296_p1, RrC6267_p1, RrC8255_p1, RrC2018_p1, RrC17444_p1, RrC8749_p1, RrC3120_p2, RrC2058_p1, RrC4737_p4, RrC1742_p7, RrC10456_p1, RrC3579_p2, RrC9587_p1, RrC5558_p2,
RrC331_p5, RrC10185_p2, RrC1234_p1, RrC1134_p1, RrC272_p2, RrC31026_p1, RrC5943_p1, RrC1887_p3, RrC4640_p2, RrC6370_p1, RrC739_p6, RrC28482_p1, RrC1508_p1, RrC16_p6, RrC13862_p2, RrC108_p1, RrC4091_p1, RrC8736_p1, RrC213_p3, RrC1384_p2, RrC9738_p2, RrC3391_p4, RrC5857_p1, RrC4604_p2, RrC3389_p2,
RrC7310_p1, RrC14269_p1, RrC4283_p1, RrC1147_p2, RrC21122_p1, RrC4506_p1, RrC8204_p1, RrC1270_p2, RrC1815_p3, RrC6110_p1, RrC1184_p4, RrC8683_p2, RrC15555_p1, RrC2141_p3, RrC5282_p3, RrC14437_p2, RrC97_p6, RrC10259_p2, RrC4119_p2, RrC807_p1, RrC2172_p3, RrC16263_p1, RrC367_p1, RrC10408_p1, RrC2213_p2,
RrC6542_p3, RrC23906_p1, RrC390_p7, RrC4874_p1, RrC1912_p3, RrC17019_p1, RrC15551_p2, RrC11980_p1, RrC37349_p1, RrC2196_p2, RrC24749_p1, RrC3258_p2, RrC418_p6, RrC249_p2, RrC1651_p5, RrC3704_p3, RrC3988_p1, RrC6659_p1, RrC13317_p1, RrC21195_p1, RrC24124_p1, RrC14740_p1, RrC307_p9, RrC2295_p3, RrC792_p3,
RrC3273_p4, RrC2593_p3, RrC717_p3, RrC987_p2, RrC5533_p1, RrC7811_p1, RrC281_p9, RrC472_p6, RrC13575_p2, RrC1124_p2, RrC16243_p1, RrC7358_p2, RrC33750_p1, RrC7014_p1, RrC12460_p1, RrC4317_p2, RrC2104_p4, RrC4764_p2, RrC5199_p2, RrC3747_p1, RrC1370_p3, RrC29018_p1, RrC57_p1, RrC781_p2, RrC6782_p2,
RrC3017_p5, RrC24974_p1, RrC6004_p1, RrC1135_p1, RrC13331_p1, RrC2504_p2, RrC3790_p1, RrC7202_p1, RrC15658_p1, RrC4286_p2, RrC47807_p1, RrC16792_p2, RrC14919_p1, RrC5295_p2, RrC30951_p1, RrC5442_p2, RrC6965_p2, RrC9568_p1, RrC2383_p4, RrC20235_p1, RrC35441_p1, RrC2001_p5, RrC7326_p1, RrC3230_p1, RrC20854_p1,
RrC1563_p3, RrC22509_p1, RrC8244_p1, RrC3361_p2, RrC15590_p1, RrC10087_p2, RrC451_p4, RrC16619_p2, RrC13586_p1, RrC582_p3, RrC8186_p3, RrC2470_p4, RrC746_p2, RrC225_p2, RrC10847_p1, RrC2024_p1, RrC27323_p1, RrC20984_p1, RrC3640_p3, RrC492_p2, RrC876_p3, RrC418_p1, RrC3693_p1, RrC4336_p4, RrC1133_p1,
RrC3799_p2, RrC24360_p1, RrC25633_p1, RrC396_p3, RrC169_p10, RrC6121_p2, RrC6932_p2, RrC283_p7, RrC15818_p1, RrC804_p6, RrC7525_p1, RrC3726_p1, RrC552_p6, RrC1526_p3, RrC16865_p1, RrC1983_p4, RrC26138_p1, RrC2705_p2, RrC13419_p1, RrC8216_p1, RrC14127_p2, RrC4370_p1, RrC1263_p4, RrC178_p9, RrC19869_p1,
RrC1087_p3, RrC11681_p1, RrC62919_p1, RrC3062_p3, RrC4293_p1, RrC13062_p1, RrC4409_p2, RrC1886_p1, RrC7604_p3, RrC1061_p3, RrC5421_p2, RrC1594_p3, RrC4414_p2, RrC735_p5, RrC673_p4, RrC6092_p1, RrC907_p3, RrC21783_p1, RrC765_p1, RrC7138_p1, RrC34573_p1, RrC44_p12, RrC9830_p1, RrC1477_p1, RrC5160_p3,
RrC9106_p1, RrC3507_p4, RrC7288_p1, RrC23889_p1, RrC23776_p1, RrC16425_p2, RrC2993_p2, RrC955_p2, RrC948_p2, RrC1829_p6, RrC9068_p1, RrC160_p5, RrC1774_p3, RrC492_p6, RrC1337_p1, RrC7589_p2, RrC6259_p2, RrC3341_p4, RrC153_p8, RrC7034_p4, RrC12902_p1, RrC17922_p1, RrC5504_p1, RrC2064_p4, RrC3249_p2,
RrC15497_p1, RrC21540_p1, RrC7771_p1, RrC8278_p1, RrC376_p4, RrC36415_p1, RrC1642_p4, RrC811_p5, RrC25081_p1, RrC279_p5, RrC8000_p1, RrC8181_p1, RrC17325_p2, RrC7544_p3, RrC1491_p2, RrC2100_p1, RrC17264_p2, RrC793_p4, RrC25931_p1, RrC7189_p1, RrC3559_p3, RrC447_p3, RrC907_p1, RrC4661_p5, RrC12480_p1,
RrC1987_p5, RrC2647_p2, RrC8917_p1, RrC10438_p2, RrC971_p1, RrC11_p10, RrC2625_p5, RrC1365_p3, RrC177_p5, RrC2083_p2, RrC4869_p2, RrC3183_p1, RrC24489_p1, RrC14309_p1, RrC2959_p3, RrC27312_p1, RrC9622_p2, RrC5721_p3, RrC15993_p1, RrC1431_p3, RrC5927_p3, RrC102_p6, RrC28316_p1, RrC554_p7, RrC3270_p2,
RrC6207_p1, RrC279_p4, RrC6782_p1, RrC2118_p3, RrC625_p6, RrC13129_p1, RrC5861_p4, RrC5721_p1, RrC2697_p3, RrC610_p2, RrC337_p3, RrC3097_p3, RrC8219_p1, RrC2102_p4, RrC1758_p6, RrC11259_p2, RrC5157_p3, RrC340_p10, RrC7837_p2, RrC38714_p1, RrC26352_p1, RrC24347_p1, RrC32744_p1, RrC2004_p2, RrC1099_p3,
RrC18931_p1, RrC16116_p2, RrC25908_p1, RrC16114_p1, RrC2615_p1, RrC26162_p1, RrC2630_p2, RrC23642_p1, RrC6439_p3, RrC21948_p1, RrC293_p2, RrC7_p9, RrC6195_p3, RrC56176_p1, RrC1361_p2, RrC16491_p1, RrC2125_p5, RrC3475_p5, RrC22150_p1, RrC3943_p2, RrC1946_p4, RrC3259_p2, RrC61_p3, RrC306_p7, RrC3242_p2,
RrC971_p2, RrC495_p5, RrC2713_p5, RrC1047_p1, RrC279_p6, RrC9389_p1, RrC7733_p1, RrC1449_p1, RrC142_p6, RrC3926_p1, RrC21220_p1, RrC14257_p1, RrC417_p7, RrC1311_p3, RrC2612_p5, RrC7525_p2, RrC10585_p2, RrC2920_p2, RrC1468_p1, RrC168_p2, RrC17048_p1, RrC1284_p9, RrC3356_p3, RrC943_p5, RrC3548_p1,
RrC2467_p2, RrC460_p3, RrC5874_p1, RrC27713_p1, RrC3400_p1, RrC3866_p1, RrC7746_p1, RrC22069_p1, RrC9368_p2, RrC21319_p1, RrC18998_p1, RrC3150_p4, RrC1307_p7, RrC4949_p3, RrC13651_p2, RrC9082_p1, RrC11918_p1, RrC191_p3, RrC12121_p2, RrC2600_p6, RrC5988_p3, RrC10005_p2, RrC3194_p3, RrC9454_p1, RrC3225_p2,
RrC20813_p1, RrC4707_p2, RrC21826_p1, RrC18028_p1, RrC2149_p1, RrC15235_p1, RrC2011_p5, RrC2052_p2, RrC4306_p1, RrC19701_p1, RrC3328_p1, RrC364_p2, RrC13667_p1, RrC7024_p1, RrC3176_p1, RrC7603_p1, RrC858_p2, RrC10882_p1, RrC5057_p1, RrC421_p9, RrC5995_p1, RrC18275_p1, RrC2060_p3, RrC4501_p1, RrC14191_p2,
RrC1264_p1, RrC7510_p2, RrC12116_p2, RrC784_p2, RrC4988_p2, RrC9_p7, RrC375_p4, RrC38188_p1, RrC3388_p1, RrC10367_p1, RrC10506_p1, RrC2132_p4, RrC606_p10, RrC9773_p1, RrC35616_p1, RrC11205_p2, RrC11448_p1, RrC55_p10, RrC11412_p1, RrC5385_p1, RrC24034_p1, RrC1950_p2, RrC4780_p1, RrC11865_p1, RrC6790_p2,
RrC685_p6, RrC42_p2, RrC5703_p2, RrC87_p16, RrC388_p1, RrC1074_p1, RrC7317_p2, RrC14648_p1, RrC23120_p1, RrC1905_p3, RrC1878_p3, RrC12225_p1, RrC7435_p2, RrC5595_p1, RrC10307_p1, RrC14716_p1, RrC3730_p2, RrC621_p3, RrC8057_p2, RrC10510_p1, RrC2179_p5, RrC19481_p1, RrC5306_p2, RrC10824_p1, RrC916_p4,
RrC31916_p1, RrC1384_p4, RrC7336_p1, RrC7103_p1, RrC411_p4, RrC2121_p2, RrC1580_p4, RrC250_p6, RrC5832_p2, RrC3197_p1, RrC2759_p3, RrC1046_p5, RrC17964_p1, RrC5982_p1, RrC23650_p1, RrC9711_p2, RrC4471_p3, RrC4028_p2, RrC1105_p2, RrC760_p6, RrC6416_p1, RrC330_p2, RrC416_p9, RrC4573_p1, RrC3790_p2,
RrC38086_p1, RrC10136_p1, RrC7127_p2, RrC1038_p2, RrC2822_p3, RrC23820_p1, RrC2003_p3, RrC8294_p1, RrC19800_p2, RrC8720_p1, RrC21883_p1, RrC4820_p1, RrC8002_p2, RrC15309_p2, RrC2108_p3, RrC2271_p3, RrC2906_p4, RrC2608_p2, RrC9774_p2, RrC110_p11, RrC2902_p3, RrC864_p5, RrC7248_p3, RrC292_p5, RrC6009_p2,
RrC9769_p1, RrC128_p4, RrC33983_p1, RrC3605_p2, RrC1854_p4, RrC2267_p4, RrC174_p4, RrC9428_p1, RrC2663_p5, RrC1401_p4, RrC138_p4, RrC16304_p2, RrC13544_p1, RrC69_p3, RrC2260_p4, RrC385_p9, RrC8423_p1, RrC2858_p2, RrC86_p7, RrC15946_p2, RrC83_p6, RrC15406_p1, RrC29922_p1, RrC1406_p1, RrC6347_p1,
RrC611_p6, RrC10720_p1, RrC663_p3, RrC426_p8, RrC533_p2, RrC7765_p1, RrC7473_p1, RrC13205_p1, RrC718_p3, RrC993_p5, RrC622_p4, RrC3044_p2, RrC7765_p3, RrC1390_p2, RrC12783_p1, RrC3859_p1, RrC2512_p1, RrC22202_p1, RrC3913_p1, RrC1993_p3, RrC11494_p2, RrC18904_p1, RrC16179_p1, RrC21342_p1, RrC5234_p1,
RrC1229_p3, RrC1884_p6, RrC5949_p2, RrC16705_p2, RrC31536_p1, RrC2592_p1, RrC21008_p1, RrC17_p10, RrC4102_p2, RrC4657_p1, RrC3939_p1, RrC9295_p2, RrC6734_p2, RrC9271_p1, RrC1477_p6, RrC6315_p3, RrC6475_p3, RrC980_p1, RrC283_p10, RrC18312_p2, RrC15134_p2, RrC3515_p3, RrC24059_p1, RrC1550_p3, RrC33203_p1,
RrC10127_p4, RrC2694_p2, RrC3449_p3, RrC22745_p1, RrC314_p2, RrC19206_p1, RrC6142_p4, RrC1583_p3, RrC2743_p5, RrC21897_p1, RrC2298_p1, RrC8564_p3, RrC2770_p2, RrC8531_p1, RrC1933_p1, RrC29074_p1, RrC6601_p1, RrC776_p6, RrC2011_p6, RrC36720_p1, RrC595_p6, RrC19_p2, RrC37525_p1, RrC6849_p2, RrC19662_p1,
RrC114_p3, RrC2490_p1, RrC7004_p1, RrC11248_p1, RrC5979_p3, RrC2832_p1, RrC5703_p1, RrC10993_p1, RrC26591_p1, RrC1388_p3, RrC20718_p1, RrC7663_p1, RrC10803_p1, RrC5286_p2, RrC23855_p1, RrC5799_p2, RrC64_p2, RrC430_p4, RrC6244_p1, RrC7544_p1, RrC21691_p1, RrC3672_p4, RrC1203_p3, RrC173_p9, RrC815_p2,
RrC426_p5, RrC43812_p1, RrC5216_p1, RrC460_p4, RrC26860_p1, RrC736_p1, RrC19977_p1, RrC1516_p5, RrC6584_p2, RrC1333_p5, RrC13679_p1, RrC7884_p1, RrC1768_p3, RrC488_p3, RrC7255_p3, RrC3944_p2, RrC913_p4, RrC1904_p5, RrC14433_p1, RrC11971_p1, RrC4482_p1, RrC55_p11, RrC2447_p1, RrC3431_p2, RrC6497_p1,
RrC3393_p2, RrC9588_p1, RrC3393_p4, RrC8503_p1, RrC41145_p1, RrC14488_p2, RrC21592_p1, RrC1548_p4, RrC19078_p2, RrC5281_p1, RrC48_p16, RrC53119_p1, RrC20701_p1, RrC671_p2, RrC150_p5, RrC1721_p2, RrC15630_p1, RrC630_p7, RrC345_p2, RrC7839_p1, RrC3208_p1, RrC21894_p1, RrC2409_p4, RrC10332_p1, RrC24970_p1,
RrC1051_p2, RrC15623_p1, RrC1177_p1, RrC10922_p1, RrC18312_p1, RrC2287_p4, RrC4766_p4, RrC4665_p4, RrC1440_p1, RrC10326_p1, RrC2793_p2, RrC11708_p2, RrC312_p4, RrC1818_p2, RrC4393_p4, RrC7357_p1, RrC12223_p2, RrC4414_p1, RrC490_p3, RrC15971_p1, RrC783_p2, RrC11574_p3, RrC2407_p5, RrC1678_p2, RrC5189_p3,
RrC1959_p4, RrC2307_p2, RrC17365_p2, RrC517_p4, RrC517_p2, RrC22785_p1, RrC11232_p1, RrC3895_p1, RrC1758_p8, RrC1778_p3, RrC3406_p2, RrC2469_p3, RrC11743_p1, RrC38_p15, RrC367_p2, RrC4529_p5, RrC807_p2, RrC9205_p3, RrC19227_p2, RrC11530_p1, RrC12595_p1, RrC7048_p1, RrC2619_p1, RrC17697_p2, RrC27369_p1,
RrC9716_p1, RrC5674_p1, RrC208_p8, RrC10214_p2, RrC2536_p2, RrC14531_p1, RrC1303_p2, RrC8806_p3, RrC34520_p1, RrC4_p8, RrC28584_p1, RrC4728_p1, RrC178_p4, RrC429_p5, RrC581_p2, RrC753_p2, RrC30_p7, RrC21753_p1, RrC1729_p3, RrC1427_p1, RrC5009_p3, RrC2013_p4, RrC7582_p1, RrC1534_p4, RrC7852_p4,
RrC3333_p3, RrC1757_p5, RrC2938_p3, RrC3154_p2, RrC9223_p1, RrC729_p3, RrC919_p3, RrC7687_p1, RrC682_p2, RrC11794_p1, RrC13886_p2, RrC1472_p1, RrC5458_p2, RrC34_p7, RrC13097_p1, RrC164_p7, RrC4063_p2, RrC3413_p2, RrC11909_p2, RrC2440_p2, RrC540_p2, RrC3273_p3, RrC2123_p2, RrC3513_p2, RrC20649_p1,
RrC3994_p2, RrC2984_p1, RrC6406_p2, RrC110_p4, RrC6082_p1, RrC16829_p1, RrC17472_p2, RrC1345_p2, RrC14077_p1, RrC4856_p1, RrC7659_p2, RrC847_p5, RrC7704_p2, RrC6405_p4, RrC1311_p1, RrC1271_p2, RrC12165_p1, RrC4024_p2, RrC8776_p1, RrC1092_p3, RrC1115_p2, RrC6733_p2, RrC7958_p3, RrC1919_p4, RrC15780_p1,
RrC8309_p2, RrC515_p3, RrC1003_p7, RrC11043_p2, RrC1589_p4, RrC9136_p1, RrC752_p3, RrC12745_p1, RrC921_p4, RrC4760_p2, RrC636_p6, RrC771_p3, RrC8129_p2, RrC321_p4, RrC23732_p1, RrC3891_p1, RrC39_p1, RrC173_p2, RrC5370_p2, RrC1279_p3, RrC1577_p3, RrC4102_p4, RrC403_p7, RrC3465_p4, RrC6579_p2,
RrC11136_p1, RrC372_p2, RrC30486_p1, RrC6683_p1, RrC2282_p2, RrC4195_p6, RrC17113_p1, RrC101_p7, RrC1803_p1, RrC418_p4, RrC11530_p2, RrC5315_p4, RrC4022_p1, RrC359_p4, RrC1643_p2, RrC1152_p2, RrC4_p23, RrC3118_p2, RrC10405_p2, RrC18649_p1, RrC190_p2, RrC1241_p2, RrC4611_p1, RrC34301_p1, RrC10832_p1,
RrC5071_p1, RrC40144_p1, RrC10473_p2, RrC4103_p1, RrC16523_p1, RrC1707_p2, RrC233_p5, RrC623_p1, RrC11112_p3, RrC20317_p1, RrC302_p1, RrC12888_p2, RrC11914_p1, RrC6200_p2, RrC6968_p2, RrC5015_p1, RrC2924_p3, RrC1682_p6, RrC19434_p1, RrC18984_p2, RrC1093_p2, RrC22380_p1, RrC1001_p5, RrC7986_p1, RrC7364_p1,
RrC1539_p5, RrC13126_p1, RrC1212_p5, RrC1836_p6, RrC1940_p3, RrC2524_p1, RrC463_p3, RrC11700_p2, RrC43363_p1, RrC6480_p2, RrC334_p5, RrC15064_p1, RrC15576_p1, RrC295_p5, RrC15927_p1, RrC3475_p4, RrC16769_p1, RrC38_p7, RrC1431_p4, RrC1767_p5, RrC8172_p2, RrC8112_p1, RrC13873_p1, RrC22994_p1, RrC2973_p2,
RrC8439_p2, RrC16328_p1, RrC70_p12, RrC4661_p4, RrC3381_p2, RrC8815_p2, RrC1539_p4, RrC2691_p2, RrC5175_p3, RrC1080_p2, RrC15209_p1, RrC3605_p3, RrC13100_p1, RrC1528_p4, RrC5248_p1, RrC21973_p1, RrC1346_p1, RrC8908_p1, RrC15646_p1, RrC2945_p2, RrC2096_p4, RrC1756_p2, RrC12182_p2, RrC17005_p1, RrC35913_p1,
RrC1029_p1, RrC198_p5, RrC15917_p1, RrC83_p12, RrC944_p6, RrC4402_p3, RrC27441_p1, RrC13606_p1, RrC9585_p1, RrC1342_p3, RrC16193_p2, RrC5762_p1, RrC2254_p2, RrC490_p7, RrC10313_p1, RrC16491_p2, RrC4717_p2, RrC14072_p1, RrC4835_p3, RrC4279_p3, RrC4109_p2, RrC3657_p1, RrC86_p14, RrC5161_p2, RrC153_p6,
RrC4264_p3, RrC40_p10, RrC8231_p3, RrC4137_p2, RrC37208_p1, RrC8758_p1, RrC629_p9, RrC158_p6, RrC1415_p3, RrC5645_p2, RrC15589_p1, RrC695_p1, RrC34322_p1, RrC1807_p2, RrC3353_p1, RrC4350_p2, RrC4061_p3, RrC292_p7, RrC802_p2, RrC6051_p4, RrC4366_p1, RrC5839_p1, RrC1698_p4, RrC3743_p1, RrC272_p10,
RrC559_p7, RrC17519_p3, RrC87_p9, RrC2183_p2, RrC16467_p1, RrC809_p5, RrC5301_p1, RrC3073_p2, RrC2281_p2, RrC6400_p1, RrC4470_p6, RrC6861_p4, RrC2492_p1, RrC1347_p1, RrC2235_p2, RrC356_p2, RrC2055_p6, RrC199_p4, RrC38_p14, RrC4812_p2, RrC2259_p5, RrC14225_p1, RrC1117_p1, RrC10872_p1, RrC158_p5,
RrC15755_p1, RrC4132_p2, RrC4574_p1, RrC7128_p1, RrC6456_p2, RrC636_p4, RrC49_p6, RrC9715_p1, RrC328_p4, RrC13239_p1, RrC1822_p2, RrC1542_p1, RrC10109_p1, RrC15407_p1, RrC45_p1, RrC6257_p1, RrC1822_p3, RrC203_p2, RrC1088_p1, RrC6361_p3, RrC8179_p2, RrC18398_p2, RrC999_p2, RrC854_p4, RrC350_p9,
RrC738_p6, RrC7_p12, RrC2614_p5, RrC6144_p2, RrC2341_p2, RrC5837_p3, RrC5303_p2, RrC3995_p4, RrC4905_p2, RrC10494_p1, RrC257_p1, RrC490_p2, RrC2747_p2, RrC1553_p1, RrC685_p7, RrC22041_p1, RrC5670_p3, RrC5221_p2, RrC2579_p2, RrC444_p3, RrC13619_p1, RrC17727_p1, RrC19_p6, RrC7556_p1, RrC215_p1,
RrC13472_p2, RrC973_p5, RrC2237_p1, RrC600_p7, RrC63_p2, RrC1514_p4, RrC6017_p2, RrC5200_p1, RrC2989_p1, RrC1661_p3, RrC2206_p1, RrC6857_p1, RrC1784_p2, RrC205_p1, RrC3533_p1, RrC5957_p3, RrC19234_p1, RrC2481_p3, RrC2076_p2, RrC11514_p1, RrC12418_p1, RrC1951_p2, RrC1706_p1, RrC7899_p1, RrC2307_p1,
RrC11944_p2, RrC9598_p1, RrC2287_p3, RrC24857_p1, RrC936_p7, RrC230_p1, RrC1049_p6, RrC705_p6, RrC11944_p1, RrC6799_p1

Regulon: RrC4325_p2 targets
